Organism: Psychroserpens burtonensis. Proteins placed by automatic annotation (unreviewed entries).

Sub-pathway: 2-oxobutanoate from L-threonine
Step 1 of 1: threonine ammonia-lyase (EC 4.3.1.19). Genes: ilvA (ES692_03070, A0A5C7BCS8)
  L-threonine = 2-oxobutanoate + NH4(+) [RHEA:22108]

Sub-pathway: L-isoleucine from 2-oxobutanoate
Step 1 of 4: acetolactate synthase (EC 2.2.1.6). Genes: ilvB (ES692_03055, A0A5C7B9Z4), ilvN (ES692_03060, A0A5C7BC64)
  2 pyruvate + H(+) = (2S)-2-acetolactate + CO2 [RHEA:25249]
Step 2 of 4: ketol-acid reductoisomerase (NADP(+)) (EC 1.1.1.86); ketol-acid reductoisomerase [NAD(P)(+)] (EC 1.1.1.383). Genes: ilvC (ES692_03065, A0A5C7BJ80)
  (2R)-2,3-dihydroxy-3-methylbutanoate + NADP(+) = (2S)-2-acetolactate + NADPH + H(+) [RHEA:22068]
  (2R,3R)-2,3-dihydroxy-3-methylpentanoate + NADP(+) = (S)-2-ethyl-2-hydroxy-3-oxobutanoate + NADPH + H(+) [RHEA:13493]
Step 3 of 4: dihydroxy-acid dehydratase (EC 4.2.1.9). Genes: ilvD (ES692_03050, A0A5C7BEF8)
  (2R,3R)-2,3-dihydroxy-3-methylpentanoate = (S)-3-methyl-2-oxopentanoate + H2O [RHEA:27694]
  (2R)-2,3-dihydroxy-3-methylbutanoate = 3-methyl-2-oxobutanoate + H2O [RHEA:24809]
Step 4 of 4: branched-chain-amino-acid transaminase (EC 2.6.1.42). Genes: ES692_05710 (A0A5C7BA63)
  L-valine + 2-oxoglutarate = 3-methyl-2-oxobutanoate + L-glutamate [RHEA:24813]
  L-leucine + 2-oxoglutarate = 4-methyl-2-oxopentanoate + L-glutamate [RHEA:18321]
  L-isoleucine + 2-oxoglutarate = (S)-3-methyl-2-oxopentanoate + L-glutamate [RHEA:24801]

Pathway: L-isoleucine biosynthesis (amino-acid biosynthesis) in Psychroserpens burtonensis.
